DNA replication in Candidatus Hepatoplasma crinochetorum Av

Class: Genetic information processing. Proteins placed by automatic annotation (unreviewed entries).

Member: ribonucleoside-diphosphate reductase (EC 1.17.4.1). Genes: nrdF2 (X271_00313, W8GF88), nrdE (X271_00314, W8GSP1)
  a 2'-deoxyribonucleoside 5'-diphosphate + [thioredoxin]-disulfide + H2O = a ribonucleoside 5'-diphosphate + [thioredoxin]-dithiol [RHEA:23252]
